Organism: Setaria italica
Source: MapMan bin assignment (PLAZA 5.0)

Genes assigned to this bin (1):
- Seita.7G164700

MapMan bin: RNA biosynthesis > organelle machinery > RNA polymerase activities > plastid-encoded RNA polymerase (PEP) complex > regulatory co-factor components > component TAC5
Identifier: 15.6.1.2.3.1
Parent bin: RNA biosynthesis > organelle machinery > RNA polymerase activities > plastid-encoded RNA polymerase (PEP) complex > regulatory co-factor components
